# Glycerophospholipid metabolism - Novosphingobium olei
KEGG pathway nol00564
Organism: Novosphingobium olei (Prokaryotes > Bacteria > Alphaproteobacteria > Novosphingobium)
Derived from the reference map by orthology, which does not show that the pathway is active here.
Only part of this genome's gene assignments is listed here.
Class: Metabolism > Lipid metabolism

Reactions
  sn-Glycerol 3-phosphate => 1-Acyl-sn-glycerol 3-phosphate. Acyl phosphate + sn-Glycerol 3-phosphate <=> 1-Acyl-sn-glycerol 3-phosphate + Orthophosphate (R12241, EC 2.3.1.275). Catalysed by acyl phosphate:glycerol-3-phosphate acyltransferase: plsY (NSDW_14770).
  CDP-diacylglycerol => Phosphatidylglycerophosphate. CDP-diacylglycerol + sn-Glycerol 3-phosphate <=> CMP + Phosphatidylglycerophosphate (R01801, EC 2.7.8.5). Catalysed by CDP-diacylglycerol---glycerol-3-phosphate 3-phosphatidyltransferase: pgsA (NSDW_24080).
